Heme O biosynthesis in Streptomyces scabichelini

Class: Porphyrin-containing compound metabolism. Proteins placed by automatic annotation (unreviewed entries).

Sub-pathway: heme O from protoheme
Step 1 of 1: heme o synthase (EC 2.5.1.141). Genes: ctaB (G5C60_07200, A0A6G4V0C6)
  heme b + (2E,6E)-farnesyl diphosphate + H2O = Fe(II)-heme o + diphosphate [RHEA:28070]
